Organism: Desulfopila aestuarii DSM 18488. Proteins placed by automatic annotation (unreviewed entries).

Sub-pathway: iminoaspartate from L-aspartate (oxidase route)
Step 1 of 1: L-aspartate oxidase (EC 1.4.3.16). Genes: SAMN02745220_00250 (A0A1M7XW94)
  L-aspartate + O2 = iminosuccinate + H2O2 [RHEA:25876]

Sub-pathway: nicotinate D-ribonucleotide from nicotinate
Step 1 of 1: nicotinate phosphoribosyltransferase (EC 6.3.4.21). Genes: SAMN02745220_01476 (A0A1M7Y2Z2)
  5-phospho-alpha-D-ribose 1-diphosphate + nicotinate + ATP + H2O = nicotinate beta-D-ribonucleotide + ADP + phosphate + diphosphate [RHEA:36163]

Sub-pathway: nicotinate D-ribonucleotide from quinolinate
Step 1 of 1: nicotinate-nucleotide diphosphorylase (carboxylating) (EC 2.4.2.19). Genes: SAMN02745220_04201 (A0A1M7YGG7)
  nicotinate beta-D-ribonucleotide + CO2 + diphosphate = quinolinate + 5-phospho-alpha-D-ribose 1-diphosphate + 2 H(+) [RHEA:12733]

Sub-pathway: deamido-NAD(+) from nicotinate D-ribonucleotide
Step 1 of 1: nicotinate-nucleotide adenylyltransferase (EC 2.7.7.18). Genes: nadD (SAMN02745220_01695, A0A1M7Y402)
  nicotinate beta-D-ribonucleotide + ATP + H(+) = deamido-NAD(+) + diphosphate [RHEA:22860]

Sub-pathway: NAD(+) from deamido-NAD(+) (L-Gln route)
Step 1 of 1: NAD(+) synthase (glutamine-hydrolyzing) (EC 6.3.5.1). Genes: nadE (SAMN02745220_03285, A0A1M7YC00)
  deamido-NAD(+) + L-glutamine + ATP + H2O = L-glutamate + AMP + diphosphate + NAD(+) + H(+) [RHEA:24384]

Not placed at a step:
Other members. Genes: SAMN02745220_03298 (A0A1M7YC18)

Pathway: NAD(+) biosynthesis (cofactor biosynthesis) in Desulfopila aestuarii DSM 18488.
